Organism: Oryza sativa ssp. japonica
Source: MapMan bin assignment (PLAZA 5.0)

Genes assigned to this bin (3):
- LOC4328441 (glycine cleavage system H protein 2, mitochondrial)
- LOC4349114 (glycine cleavage system H protein, mitochondrial)
- LOC9269154 (uncharacterized LOC9269154)

MapMan bin: Photosynthesis > photorespiration > glycine decarboxylase complex > lipoamide-containing component H-protein
Identifier: 1.3.4.4
Parent bin: Photosynthesis > photorespiration > glycine decarboxylase complex
